S-adenosyl-L-methionine biosynthesis in Dyadobacter luticola

Class: Amino-acid biosynthesis. Proteins placed by automatic annotation (unreviewed entries).

Sub-pathway: S-adenosyl-L-methionine from L-methionine
Step 1 of 1: methionine adenosyltransferase (EC 2.5.1.6). Genes: metK (FEN17_19385, A0A5R9KRQ8)
  L-methionine + ATP + H2O = S-adenosyl-L-methionine + phosphate + diphosphate [RHEA:21080]
